Gene list: KEGG_26S_PROTEASOME_REGULATORY_SUBUNIT_N6
Species: Populus trichocarpa
Database: PlantGSEA
Description: 26S proteasome regulatory subunit N6

Genes (3):
- Potri.008G042400
- Potri.010G164200
- Potri.013G020300
